Organism: Brassica rapa
Source: MapMan bin assignment (PLAZA 5.0)

Component RFC1 (1):
BraA02t05635Z

Component RFC2 (1):
BraA09t37000Z

Component RFC3 (2):
BraA02t08851Z, BraA06t26658Z

Component RFC4 (2):
BraA06t24869Z, BraA08t34817Z

Component RFC5 (2):
BraA02t07148Z, BraA07t30444Z

MapMan bin: Cell cycle organisation > DNA replication > elongation > DNA-tracking platform > PCNA sliding clamp loader complex
Identifier: 13.2.3.4.2
Parent bin: Cell cycle organisation > DNA replication > elongation > DNA-tracking platform
Child terms with annotated genes: Cell cycle organisation > DNA replication > elongation > DNA-tracking platform > PCNA sliding clamp loader complex > component RFC1 (1); Cell cycle organisation > DNA replication > elongation > DNA-tracking platform > PCNA sliding clamp loader complex > component RFC2 (1); Cell cycle organisation > DNA replication > elongation > DNA-tracking platform > PCNA sliding clamp loader complex > component RFC3 (2); Cell cycle organisation > DNA replication > elongation > DNA-tracking platform > PCNA sliding clamp loader complex > component RFC4 (2); Cell cycle organisation > DNA replication > elongation > DNA-tracking platform > PCNA sliding clamp loader complex > component RFC5 (2)
